A KEGG organism pathway
Organism: Chitinirhabdus sediminis (Prokaryotes > Bacteria > Betaproteobacteria > Chitinirhabdus)
Projected from a reference pathway through KEGG orthologs, so not all of it need apply to this organism.
Only part of this genome's gene assignments is listed here.

## Genes
* rho (ACTSKR_06350): transcription termination factor Rho [K03628]
* groL (ACTSKR_02530): chaperonin GroEL [K04077; EC 5.6.1.7]

Name of this pathway: RNA degradation - Chitinirhabdus sediminis
KEGG pathway cses03018
Class: Genetic Information Processing > Folding, sorting and degradation
